One subsystem of AGORA2 Sulfolobus solfataricus P2, a genome-scale metabolic model of Sulfolobus solfataricus P2, version 2.01: 5 reactions and 5 genes.

reaction | equation | compartment | EC | gene rule | PMID
4-Hydroxy-L-threonine synthase | H2O + O-Phospho-4-hydroxy-L-threonine -> 4-Hydroxy-L-threonine + phosphate | cytosol | 4.2.3.1 | g.637.peg.2620 or g.637.peg.1989 | -
Pyridoxine biosynthesis glutamine amidotransferase | Glyceraldehyde 3-phosphate + L-glutamine + D-ribulose 5-phosphate(2-) -> L-glutamate + 3 H2O + H+ + phosphate + Pyridoxal 5-phosphate | cytosol | 2.4.2.- | g.637.peg.2410 or g.637.peg.2067 | -
Pyridoxamine Kinase | ATP + Pyridoxamine -> ADP + H+ + Pyridoxamine 5-phosphate | cytosol | 2.7.1.35 | g.637.peg.1652 | -
Pyridoxal Kinase | ATP + Pyridoxal -> ADP + H+ + Pyridoxal 5-phosphate | cytosol | 2.7.1.35 | g.637.peg.1652 | -
Pyridoxine Kinase | ATP + Pyridoxine -> ADP + H+ + Pyridoxine 5-phosphate | cytosol | 2.7.1.35 | g.637.peg.1652 | -

Genes: g.637.peg.2620, g.637.peg.1989, g.637.peg.2410, g.637.peg.2067, g.637.peg.1652

Subsystem: Vitamin B6 metabolism